Pathway: Carotenoid biosynthesis - Bradyrhizobium vignae
KEGG pathway bvz00906
Organism: Bradyrhizobium vignae (Prokaryotes > Bacteria > Alphaproteobacteria > Bradyrhizobium)
Projected from a reference pathway through KEGG orthologs, so not all of it need apply to this organism.
Class: Metabolism > Metabolism of terpenoids and polyketides

Reactions:
* Geranylgeranyl diphosphate => Prephytoene diphosphate. 2 Geranylgeranyl diphosphate <=> Diphosphate + Prephytoene diphosphate (R02065, EC 2.5.1.32). Catalysed by 15-cis-phytoene synthase: BRAD3257_4315.
* Prephytoene diphosphate => 15-cis-Phytoene. Prephytoene diphosphate <=> Diphosphate + 15-cis-Phytoene (R04218, EC 2.5.1.32). Catalysed by 15-cis-phytoene synthase: BRAD3257_4315.
* Prephytoene diphosphate => 15-cis-Phytoene. Prephytoene diphosphate <=> all-trans-Phytoene + Diphosphate (R07270, EC 2.5.1.32). Catalysed by 15-cis-phytoene synthase: BRAD3257_4315.
